Chlorella Ohadii GEM (fayazsoleymani/c_ohadii_GEM): stellatic acid biosynthesis
Organism: Chlorella ohadii
3 reactions and 3 genes.

reaction | equation | compartment | EC | gene rule | PMID
FPPSYN-RXN: farnesyl diphosphate synthase;omega,E,E-farnesyl diphosphate synthase;farnesyl pyrophosphate synthase | isopentenyl diphosphate + geranyl diphosphate => (2E,6E)-farnesyl diphosphate + diphosphate | thylakoidPlastid | 2.5.1.10 | KAI7838529.1 | -
FARNESYLTRANSTRANSFERASE-RXN: omega,E,E,E-geranyl-geranyl diphosphate synthase;farnesyltranstransferase;geranylgeranyl pyrophosphate synthase;geranylgeranyl diohosphate synthase;geranylgeranyl diphosphate synthase;fusicoccadiene synthase | isopentenyl diphosphate + (2E,6E)-farnesyl diphosphate => geranylgeranyl diphosphate + diphosphate | thylakoidPlastid | 2.5.1.29 | KAI7838529.1 | -
GPPSYN-RXN: dimethylallyltransferase;geranyl pyrophosphate synthase;geranyl diphosphate synthase;geranylpyrophosphate synthase;dimethylallyltranstransferase | prenyl diphosphate + isopentenyl diphosphate => diphosphate + geranyl diphosphate | cytoplasm | 2.5.1.1 | KAI7838529.1 and KAI7838536.1 and KAI7842723.1 | -